Organism: Brevibacterium siliguriense. Proteins placed by automatic annotation (unreviewed entries).

Sub-pathway: ppGpp from GTP
Step 1 of 2: GTP diphosphokinase (EC 2.7.6.5). Genes: SAMN04489752_2132 (A0A1H1TS94)
  GTP + ATP = guanosine 3'-diphosphate 5'-triphosphate + AMP [RHEA:22088]

Pathway: ppGpp biosynthesis (purine metabolism) in Brevibacterium siliguriense.
